AMP biosynthesis via salvage pathway in Shewanella canadensis

Class: Purine metabolism. Proteins placed by automatic annotation (unreviewed entries).

Sub-pathway: AMP from ADP
Step 1 of 1: adenylate kinase (EC 2.7.4.3). Genes: adk (EKG38_21335, A0A3S0J379), adk (EKG38_06455, A0A431WVL8)
  AMP + ATP = 2 ADP [RHEA:12973]

Sub-pathway: AMP from adenine
Step 1 of 1: adenine phosphoribosyltransferase (EC 2.4.2.7). Genes: apt (EKG38_06405, A0A3S0IPE8)
  AMP + diphosphate = 5-phospho-alpha-D-ribose 1-diphosphate + adenine [RHEA:16609]
